L-proline degradation into L-glutamate in Marinomonas posidonica IVIA-Po-181

Class: Amino-acid degradation. Proteins placed by automatic annotation (unreviewed entries).

Sub-pathway: L-glutamate from L-proline
Step 2 of 2: L-glutamate gamma-semialdehyde dehydrogenase (EC 1.2.1.88); proline dehydrogenase (EC 1.5.5.2). Genes: Mar181_3503 (F6CVP5)
  L-glutamate 5-semialdehyde + NAD(+) + H2O = L-glutamate + NADH + 2 H(+) [RHEA:30235]
  L-proline + a quinone = (S)-1-pyrroline-5-carboxylate + a quinol + H(+) [RHEA:23784]
